Tetrahydrofolylpolyglutamate biosynthesis in Drechslerella stenobrocha 248

Class: Cofactor biosynthesis. Proteins placed by automatic annotation (unreviewed entries).

Member: tetrahydrofolate synthase (EC 6.3.2.17). Genes: DRE_06591 (W7I6Y6)
  (6S)-5,6,7,8-tetrahydrofolyl-(gamma-L-Glu)(n) + L-glutamate + ATP = (6S)-5,6,7,8-tetrahydrofolyl-(gamma-L-Glu)(n+1) + ADP + phosphate + H(+) [RHEA:10580]
Member: dihydrofolate synthase (EC 6.3.2.12). Genes: DRE_04769 (W7HPE9)
  7,8-dihydropteroate + L-glutamate + ATP = 7,8-dihydrofolate + ADP + phosphate + H(+) [RHEA:23584]
